Pathway: Vitamin B6 metabolism - Staphylococcus ratti
KEGG pathway srai00750
Organism: Staphylococcus ratti (Prokaryotes > Bacteria > Bacilli > Staphylococcus)
Projected from a reference pathway through KEGG orthologs, so not all of it need apply to this organism.
Class: Metabolism > Metabolism of cofactors and vitamins

Reactions
- D-Ribose 5-phosphate + D-Glyceraldehyde 3-phosphate + L-Glutamine => Pyridoxal phosphate. D-Ribose 5-phosphate + D-Glyceraldehyde 3-phosphate + L-Glutamine <=> Pyridoxal phosphate + L-Glutamate + 3 H2O + Orthophosphate (R10089, EC 4.3.3.6). Catalysed by pyridoxal 5'-phosphate synthase pdxS subunit: pdxS (LN051_10380); pyridoxal 5'-phosphate synthase pdxT subunit: pdxT (LN051_10375).
- O-Phospho-4-hydroxy-L-threonine => 4-Hydroxy-L-threonine. O-Phospho-4-hydroxy-L-threonine + H2O <=> 4-Hydroxy-L-threonine + Orthophosphate (R05086, EC 4.2.3.1). Catalysed by threonine synthase: thrC (LN051_06625).
- Pyridoxal => Pyridoxal phosphate. ATP + Pyridoxal <=> ADP + Pyridoxal phosphate (R00174, EC 2.7.1.35). Catalysed by pyridoxine kinase: thiD (LN051_10055).
- Pyridoxine => Pyridoxine phosphate. ATP + Pyridoxine <=> ADP + Pyridoxine phosphate (R01909, EC 2.7.1.35). Catalysed by pyridoxine kinase: thiD.
- Pyridoxamine => Pyridoxamine phosphate. ATP + Pyridoxamine <=> ADP + Pyridoxamine phosphate (R02493, EC 2.7.1.35). Catalysed by pyridoxine kinase: thiD.

Modules complete in this genome
- Pyridoxal phosphate biosynthesis, R5P + glyceraldehyde-3P + glutamine => pyridoxal-P (M00916)
